Organism: Homo sapiens
Evidence: text mining, prediction, high-throughput screens or automatic expansion of pathway diagrams; not curated as such by hand

Text-mined or predicted regulation:
- Transcription factors without a cited paper, each regulates transcription of [this gene product]: CEBPA, CTCF, E2F4, EGR1, ETS1, FOS, GATA3, PRDM14, STAT1, TFAP2C [PAZAR, DoRothEA confidence D]; E2F1 [ENCODE-proximal]; KLF5, NFKB1, NFKB2 [ReMap, DoRothEA confidence D]

Target: MGST3
Identifier: O14880
Protein name: Glutathione S-transferase 3, mitochondrial